Purine biosynthesis in Bdellovibrio bacteriovorus HD100

Genome GCF_000196175.1 (Bdellovibrionota); 14 of 20 orthologous groups present.

- PurF, Glutamine phosphoribosylpyrophosphate amidotransferase (COG0034; EC 2.4.2.14): BD_RS13795 (WP_011165382.1, 479 aa)
- PurD, Phosphoribosylamine-glycine ligase (COG0151; EC 6.3.4.13): BD_RS13780 (WP_011165379.1, 412 aa)
- PurN, Folate-dependent phosphoribosylglycinamide formyltransferase (COG0299; EC 2.1.2.2): BD_RS13775 (WP_011165378.1, 203 aa)
- PurL1, Phosphoribosylformylglycinamidine (FGAM) synthase, synthetase domain (COG0046; EC 6.3.5.3): BD_RS13770 (WP_011165377.1, 1009 aa)
- PurL2, Phosphoribosylformylglycinamidine (FGAM) synthase, glutamine amidotransferase domain (COG0047; EC 6.3.5.3): BD_RS13765 (WP_038448244.1, 248 aa)
- PurM, Phosphoribosylaminoimidazole (AIR) synthetase (COG0150; EC 6.3.3.1): BD_RS13755 (WP_011165374.1, 333 aa)
- PurE, Phosphoribosylcarboxyaminoimidazole (NCAIR) mutase (COG0041; EC 5.4.99.18): BD_RS18430 (WP_011165381.1, 237 aa)
- PurC, Phosphoribosylaminoimidazole-succinocarboxamide (SAICAR) synthase (COG0152; EC 6.3.2.6): BD_RS13785 (WP_011165380.1, 344 aa)
- PurB, Adenylosuccinate lyase (COG0015; EC 4.3.2.2): BD_RS08870 (WP_041583531.1, 427 aa)
- PurH, Phosphoribosylaminoimidazolecarboxamide formyltransferase (AICAR transformylase) (COG0138; EC 2.1.2.3): BD_RS13760 (WP_011165375.1, 507 aa)
- PurA, Adenylosuccinate synthase (COG0104; EC 6.3.4.4): BD_RS06630 (WP_011163948.1, 432 aa)
- GuaB, IMP dehydrogenase/GMP reductase (COG0516; EC 1.1.1.205): BD_RS08110 (WP_011164243.1, 346 aa), BD_RS09505 (WP_011164528.1, 487 aa)
- GuaA1, GMP synthase, glutamine amidotransferase domain (COG0518; EC 6.3.5.2): BD_RS09500 (WP_011164527.1, 506 aa), BD_RS13380 (WP_038450170.1, 221 aa)
- GuaA2, GMP synthase, PP-ATPase domain/subunit (COG0519; EC 6.3.5.2): BD_RS09500 (WP_011164527.1, 506 aa)
Not found in this genome: PurT (COG0027), PurU (COG0788), PurS (COG1828), PurK (COG0026), PurP (COG1759), PurO (COG3363)
